Pathway: Tyrosine metabolism - Mercurialis annua (annual mercury)
KEGG pathway mean00350
Organism: Mercurialis annua (annual mercury) (Eukaryotes > Plants > Eudicots > Spurge family)
Genes are placed on KEGG's reference pathway by orthology. The organism may not use every step.
Only part of this genome's gene assignments is listed here.
Class: Metabolism > Amino acid metabolism

[Tyrosine degradation, tyrosine => homogentisate (module M00044, complete in this genome)]
1. L-Tyrosine <=> 3-(4-Hydroxyphenyl)pyruvate. L-Tyrosine + 2-Oxoglutarate <=> 3-(4-Hydroxyphenyl)pyruvate + L-Glutamate (R00734, EC 2.6.1.1, 2.6.1.5, 2.6.1.9). Catalysed by aspartate aminotransferase, chloroplastic: 126667728; tyrosine aminotransferase: 126655006, 126656123, 126656124, 126656192, 126670685; histidinol-phosphate aminotransferase: 126654009; aspartate aminotransferase, cytoplasmic: 126666053, 126669460; aspartate aminotransferase, mitochondrial: 126664803, 126679040; bifunctional aspartate aminotransferase and glutamate/aspartate-prephenate aminotransferase: 126656522.
2. 3-(4-Hydroxyphenyl)pyruvate => Homogentisate. 3-(4-Hydroxyphenyl)pyruvate + Oxygen <=> Homogentisate + CO2 (R02521, EC 1.13.11.27). Catalysed by 4-hydroxyphenylpyruvate dioxygenase: 126678971.
3. Homogentisate => 4-Maleylacetoacetate. Homogentisate + Oxygen <=> 4-Maleylacetoacetate (R02519, EC 1.13.11.5). Catalysed by homogentisate 1,2-dioxygenase: 126670284.
4. 4-Maleylacetoacetate <=> 4-Fumarylacetoacetate (R03181, EC 5.2.1.2). Catalysed by maleylacetoacetate isomerase: 126676996, 126687046.
5. 4-Fumarylacetoacetate => Acetoacetate + Fumarate. Acetoacetate + Fumarate <=> 4-Fumarylacetoacetate + H2O (R01364, EC 3.7.1.2). Catalysed by fumarylacetoacetase: 126682743.

[Further reactions]
- 3,4-Dihydroxy-L-phenylalanine => Dopamine. 3,4-Dihydroxy-L-phenylalanine <=> Dopamine + CO2 (R02080, EC 4.1.1.28). Catalysed by aromatic-L-amino-acid/L-tryptophan decarboxylase: 126656504, 126671377.
- L-Tyrosine => 3,4-Dihydroxy-L-phenylalanine. Oxygen + 2 L-Tyrosine <=> 2 3,4-Dihydroxy-L-phenylalanine (R00031, EC 1.10.3.1). Catalysed by polyphenol oxidase: 126665771.
- 3,4-Dihydroxy-L-phenylalanine => Dopaquinone. Oxygen + 2 3,4-Dihydroxy-L-phenylalanine <=> 2 Dopaquinone + 2 H2O (R00045, EC 1.10.3.1). Catalysed by polyphenol oxidase: 126665771.
- 3-(3,4-Dihydroxyphenyl)pyruvate => (R)-3-(3,4-Dihydroxyphenyl)lactate. (R)-3-(3,4-Dihydroxyphenyl)lactate + NAD+ <=> 3-(3,4-Dihydroxyphenyl)pyruvate + NADH + H+ (R03373, EC 1.1.1.237). Catalysed by hydroxyphenylpyruvate reductase: 126679816, 126683219.
- 3-(3,4-Dihydroxyphenyl)pyruvate => (R)-3-(3,4-Dihydroxyphenyl)lactate. (R)-3-(3,4-Dihydroxyphenyl)lactate + NADP+ <=> 3-(3,4-Dihydroxyphenyl)pyruvate + NADPH + H+ (R12252, EC 1.1.1.237). Catalysed by hydroxyphenylpyruvate reductase: 126679816, 126683219.
- L-Tyrosine => Tyramine. L-Tyrosine <=> Tyramine + CO2 (R00736, EC 4.1.1.28). Catalysed by aromatic-L-amino-acid/L-tryptophan decarboxylase: 126656504, 126671377.
- Tyramine => 4-Hydroxyphenylacetaldehyde. Tyramine + H2O + Oxygen <=> 4-Hydroxyphenylacetaldehyde + Ammonia + Hydrogen peroxide (R02382, EC 1.4.3.21). Catalysed by primary-amine oxidase: 126655743, 126667470, 126669208, 126669209, 126669453, 126670270, 126670271, 126673365, 126677256, 126679203.
- 3-Fumarylpyruvate => Pyruvate + Fumarate. 3-Fumarylpyruvate + H2O <=> Fumarate + Pyruvate (R01085, EC 3.7.1.5). Catalysed by acylpyruvate hydrolase: 126666349.
- L-Tyrosine => Dopaquinone. 3,4-Dihydroxy-L-phenylalanine + L-Tyrosine + Oxygen <=> Dopaquinone + 3,4-Dihydroxy-L-phenylalanine + H2O (R02078, EC 1.10.3.1). Catalysed by polyphenol oxidase: 126665771.
- 3-(4-Hydroxyphenyl)pyruvate <=> 2-Hydroxy-3-(4-hydroxyphenyl)propenoate (R03342, EC 5.3.2.1). Catalysed by phenylpyruvate tautomerase: 126666111, 126667639.
- Dopamine => 3,4-Dihydroxyphenylacetaldehyde. Dopamine + H2O + Oxygen <=> 3,4-Dihydroxyphenylacetaldehyde + Ammonia + Hydrogen peroxide (R04300, EC 1.4.3.21). Catalysed by primary-amine oxidase: 126655743, 126667470, 126669208, 126669209, 126669453, 126670270, 126670271, 126673365, 126677256, 126679203.
- (R)-3-(4-Hydroxyphenyl)lactate <=> 3-(4-Hydroxyphenyl)pyruvate. (R)-3-(4-Hydroxyphenyl)lactate + NAD+ <=> 3-(4-Hydroxyphenyl)pyruvate + NADH + H+ (R03337, EC 1.1.1.237). Catalysed by hydroxyphenylpyruvate reductase: 126679816, 126683219.
- (R)-3-(4-Hydroxyphenyl)lactate <=> 3-(4-Hydroxyphenyl)pyruvate. (R)-3-(4-Hydroxyphenyl)lactate + NADP+ <=> 3-(4-Hydroxyphenyl)pyruvate + NADPH + H+ (R03339, EC 1.1.1.237). Catalysed by hydroxyphenylpyruvate reductase: 126679816, 126683219.
- 3,4-Dihydroxyphenylethyleneglycol <=> 3,4-Dihydroxymandelaldehyde. 3,4-Dihydroxyphenylethyleneglycol + NAD+ <=> 3,4-Dihydroxymandelaldehyde + NADH + H+ (R04880, EC 1.1.1.1). Catalysed by S-(hydroxymethyl)glutathione dehydrogenase / alcohol dehydrogenase: 126655890, 126666187, 126673654, 126673656, 126675134; alcohol dehydrogenase class-P: 126670419, 126677000, 126677001, 126687546.

[Modules complete in this genome]
- Tyrosine degradation, tyrosine => homogentisate (M00044)
